# Nucleotide excision repair - Mycolicibacterium goodii
KEGG pathway mgo03420
Organism: Mycolicibacterium goodii (Prokaryotes > Bacteria > Actinomycetota > Mycolicibacterium)
Projected from a reference pathway through KEGG orthologs, so not all of it need apply to this organism.
Class: Genetic Information Processing > Replication and repair

Genes:
AFA91_13600: transcription-repair coupling factor [K03723; EC 5.6.2.4]
AFA91_05985: ABC transporter [K03701]
AFA91_20925: excinuclease ABC subunit A [K03701]
AFA91_20895: excinuclease ABC subunit B [K03702]
AFA91_24400: excinuclease ABC subunit C [K03703]
AFA91_12990: ATP-dependent DNA helicase PcrA [K03657; EC 5.6.2.4]
AFA91_29180: ATP-dependent DNA helicase [K03657; EC 5.6.2.4]
AFA91_29255: ATP-dependent DNA helicase [K03657; EC 5.6.2.4]
AFA91_20860: DNA polymerase I [K02335; EC 2.7.7.7]
AFA91_27745: NAD-dependent DNA ligase LigA [K01972; EC 6.5.1.2]
AFA91_12150: helicase [K10843; EC 5.6.2.4]
